Menaquinone biosynthesis in Natranaerobius thermophilus JW/NM-WN-LF

Class: Quinol/quinone metabolism. Proteins placed by automatic annotation (unreviewed entries).

Other members. Genes: Nther_1164 (B2A1K7), Nther_1544 (B2A420)
